EMBL GEMs Clostridium argentinense 89G: Transport, Outer Membrane Porin
Organism: Clostridium argentinense 89G
28 reactions.
The model file names no subsystems; reactions are grouped by the subsystem or pathway that their identifiers have in BiGG, VMH, KEGG or MetaCyc, so a group may be only a fragment of its pathway.

1. 23cAMP transport via diffusion (extracellular to periplasm)
   2',3'-Cyclic AMP [extracellular space] <-> 2',3'-Cyclic AMP [periplasm]

2. 23cCMP transport via diffusion (extracellular to periplasm)
   2',3'-Cyclic CMP [extracellular space] <-> 2',3'-Cyclic CMP [periplasm]

3. 23cGMP transport via diffusion (extracellular to periplasm)
   2',3'-Cyclic GMP [extracellular space] <-> 2',3'-Cyclic GMP [periplasm]

4. 23cUMP transport via diffusion (extracellular to periplasm)
   2',3'-Cyclic UMP [extracellular space] <-> 2',3'-Cyclic UMP [periplasm]

5. 5-Dehydro-D-gluconate transport via diffusion (extracellular to periplasm)
   5-Dehydro-D-gluconate [extracellular space] <-> 5-Dehydro-D-gluconate [periplasm]

6. Acetoacetate transport via diffusion (extracellular to periplasm)
   Acetoacetate [extracellular space] <-> Acetoacetate [periplasm]

7. Adenine transport via diffusion (extracellular to periplasm)
   Adenine [extracellular space] <-> Adenine [periplasm]

8. L-alanine transport via diffusion (extracellular to periplasm)
   L-Alanine [extracellular space] <-> L-Alanine [periplasm]

9. GlcNAc-anhMurNAc transport via diffusion (extracellular to periplasm)
   N-Acetyl-D-glucosamine(anhydrous)N-Acetylmuramic acid [extracellular space] <-> N-Acetyl-D-glucosamine(anhydrous)N-Acetylmuramic acid [periplasm]

10. L-aspartate transport via diffusion (extracellular to periplasm)
   L-Aspartate [extracellular space] <-> L-Aspartate [periplasm]

11. Cadmium (Cd+2) transport via diffusion (extracellular to periplasm)
   Cadmium [extracellular space] <-> Cadmium [periplasm]

12. Chloride (Cl-1) transport via diffusion (extracellular to periplasm)
   Chloride [extracellular space] <-> Chloride [periplasm]

13. Copper (Cu+1) transport via diffusion (extracellular to periplasm)
   Cu+ [extracellular space] <-> Cu+ [periplasm]

14. L-cysteine transport via diffusion (extracellular to periplasm)
   L-Cysteine [extracellular space] <-> L-Cysteine [periplasm]

15. D-Alanine transport via diffusion (extracellular to periplasm)
   D-Alanine [extracellular space] <-> D-Alanine [periplasm]

16. Glycero-3-phosphoethanolamine transport via diffusion (extracellular to periplasm)
   Sn-Glycero-3-phosphoethanolamine [extracellular space] <-> Sn-Glycero-3-phosphoethanolamine [periplasm]

17. Glucose transport via diffusion (extracellular to periplasm)
   D-Glucose [extracellular space] <-> D-Glucose [periplasm]

18. Glycolate transport via diffusion (extracellular to periplasm)
   Glycolate [extracellular space] <-> Glycolate [periplasm]

19. Glycine transport via diffusion (extracellular to periplasm)
   Glycine [extracellular space] <-> Glycine [periplasm]

20. H2O transport via diffusion (extracellular to periplasm)
   H2O [extracellular space] <-> H2O [periplasm]
   Genes: none (spontaneous)

21. Hexanoate transport via diffusion (extracellular to periplasm)
   Hexanoate (n-C6:0) [extracellular space] <-> Hexanoate (n-C6:0) [periplasm]

22. Magnesium (Mg+2) transport via diffusion (extracellular to periplasm)
   Magnesium [extracellular space] <-> Magnesium [periplasm]

23. Manganese (Mn+2) transport via diffusion (extracellular to periplasm)
   Mn2+ [extracellular space] <-> Mn2+ [periplasm]

24. Nitrious oxide transport via diffusion (extracellular to periplasm)
   Nitrous oxide [extracellular space] <-> Nitrous oxide [periplasm]

25. Ammonia transport via diffusion (extracellular to periplasm)
   Ammonium [extracellular space] <-> Ammonium [periplasm]
   Genes: none (spontaneous)

26. L-Prolinylglycine transport via diffusion (extracellular to periplasm)
   L-Prolinylglycine [extracellular space] <-> L-Prolinylglycine [periplasm]

27. Putrescine transport via diffusion (extracellular to periplasm)
   Putrescine [extracellular space] <-> Putrescine [periplasm]

28. L-threonine transport via diffusion (extracellular to periplasm)
   L-Threonine [extracellular space] <-> L-Threonine [periplasm]